Pathway: Glycolysis / Gluconeogenesis - Gemmata obscuriglobus
KEGG pathway gog00010
Organism: Gemmata obscuriglobus (Prokaryotes > Bacteria > Planctomycetota > Gemmata)
The steps and any description are KEGG's general ones. This genome's genes are matched to them by orthology.
Class: Metabolism > Carbohydrate metabolism

[Glycolysis, core module involving three-carbon compounds (module M00002, complete in this genome)]
(1) Glycerone phosphate <=> D-Glyceraldehyde 3-phosphate. D-Glyceraldehyde 3-phosphate <=> Glycerone phosphate (R01015, EC 5.3.1.1). Catalysed by triosephosphate isomerase (TIM): C1280_04150.
(2) D-Glyceraldehyde 3-phosphate <=> 3-Phospho-D-glyceroyl phosphate. D-Glyceraldehyde 3-phosphate + Orthophosphate + NAD+ <=> 3-Phospho-D-glyceroyl phosphate + NADH + H+ (R01061, EC 1.2.1.12). Catalysed by glyceraldehyde 3-phosphate dehydrogenase (phosphorylating): gap (C1280_12675).
(3) 3-Phospho-D-glyceroyl phosphate <=> 3-Phospho-D-glycerate. ATP + 3-Phospho-D-glycerate <=> ADP + 3-Phospho-D-glyceroyl phosphate (R01512, EC 2.7.2.3). Catalysed by phosphoglycerate kinase: pgk (C1280_12680).
(4) 3-Phospho-D-glycerate <=> 2-Phospho-D-glycerate. 2-Phospho-D-glycerate <=> 3-Phospho-D-glycerate (R01518, EC 5.4.2.12). Catalysed by 2,3-bisphosphoglycerate-independent phosphoglycerate mutase: C1280_15510, C1280_34005.
(5) 2-Phospho-D-glycerate <=> Phosphoenolpyruvate. 2-Phospho-D-glycerate <=> Phosphoenolpyruvate + H2O (R00658, EC 4.2.1.11). Catalysed by enolase 1/2/3: C1280_18550.
(6) Phosphoenolpyruvate => Pyruvate. ATP + Pyruvate <=> ADP + Phosphoenolpyruvate (R00200, EC 2.7.1.40). Catalysed by pyruvate kinase: pyk (C1280_22545).

[Pyruvate oxidation, pyruvate => acetyl-CoA (module M00307, complete in this genome)]
(1) Pyruvate + Thiamin diphosphate => 2-(alpha-Hydroxyethyl)thiamine diphosphate. Pyruvate + Thiamin diphosphate <=> 2-(alpha-Hydroxyethyl)thiamine diphosphate + CO2 (R00014, EC 1.2.4.1). Catalysed by pyruvate dehydrogenase E1 component: aceE (C1280_09755).
(2) 2-(alpha-Hydroxyethyl)thiamine diphosphate + Enzyme N6-(lipoyl)lysine <=> [Dihydrolipoyllysine-residue acetyltransferase] S-acetyldihydrolipoyllysine + Thiamin diphosphate (R03270, EC 1.2.4.1). Catalysed by pyruvate dehydrogenase E1 component: aceE.
(3) [Dihydrolipoyllysine-residue acetyltransferase] S-acetyldihydrolipoyllysine <=> Acetyl-CoA + Enzyme N6-(dihydrolipoyl)lysine. Acetyl-CoA + Enzyme N6-(dihydrolipoyl)lysine <=> CoA + [Dihydrolipoyllysine-residue acetyltransferase] S-acetyldihydrolipoyllysine (R02569, EC 2.3.1.12). Catalysed by pyruvate dehydrogenase E2 component (dihydrolipoyllysine-residue acetyltransferase): C1280_09750.
- Alternative to steps 1-3: Pyruvate => Acetyl-CoA. Pyruvate + CoA + NAD+ <=> Acetyl-CoA + CO2 + NADH + H+ (R00209, EC 1.2.1.104). Catalysed by pyruvate dehydrogenase E1 component: aceE; dihydrolipoyl dehydrogenase: lpdA (C1280_32540), lpdA (C1280_37035); pyruvate dehydrogenase E2 component (dihydrolipoyllysine-residue acetyltransferase): C1280_09750. Alternatively: 2 Reduced ferredoxin + Acetyl-CoA + CO2 + 2 H+ <=> 2 Oxidized ferredoxin + Pyruvate + CoA (R01196, EC 1.2.7.11). Catalysed by 2-oxoglutarate/2-oxoacid ferredoxin oxidoreductase subunit alpha: C1280_29995; 2-oxoglutarate/2-oxoacid ferredoxin oxidoreductase subunit beta: C1280_29990.
(4) Enzyme N6-(dihydrolipoyl)lysine <=> Enzyme N6-(lipoyl)lysine. Enzyme N6-(dihydrolipoyl)lysine + NAD+ <=> Enzyme N6-(lipoyl)lysine + NADH + H+ (R07618, EC 1.8.1.4). Catalysed by dihydrolipoyl dehydrogenase: lpdA.

[Glycolysis (Embden-Meyerhof pathway), glucose => pyruvate (module M00001, partly present)]
(1) alpha-D-Glucose => alpha-D-Glucose 6-phosphate. ATP + alpha-D-Glucose <=> ADP + alpha-D-Glucose 6-phosphate (R01786, EC 2.7.1.2). Catalysed by glucokinase: C1280_04410, C1280_04430, C1280_04445.
(2) alpha-D-Glucose 6-phosphate <=> D-Fructose 6-phosphate (R13199, EC 5.3.1.9). Catalysed by glucose-6-phosphate isomerase: C1280_15515, C1280_36655.
(3) D-Fructose 6-phosphate => D-Fructose 1,6-bisphosphate. ATP + D-Fructose 6-phosphate <=> ADP + D-Fructose 1,6-bisphosphate (R00756, EC 2.7.1.11). Catalysed by 6-phosphofructokinase 1: C1280_01450; ATP-dependent phosphofructokinase / diphosphate-dependent phosphofructokinase: C1280_21520.
(4) D-Fructose 1,6-bisphosphate <=> Glycerone phosphate + D-Glyceraldehyde 3-phosphate. Reaction R01068. No gene is listed for this step.
(5) Glycerone phosphate <=> D-Glyceraldehyde 3-phosphate. Reaction R01015 (C1280_04150), as in step 1 of module M00002.
(6) D-Glyceraldehyde 3-phosphate <=> 3-Phospho-D-glyceroyl phosphate. Reaction R01061 (gap), as in step 2 of module M00002.
(7) 3-Phospho-D-glyceroyl phosphate <=> 3-Phospho-D-glycerate. Reaction R01512 (pgk), as in step 3 of module M00002.
(8) 3-Phospho-D-glycerate <=> 2-Phospho-D-glycerate. Reaction R01518 (C1280_15510, C1280_34005), as in step 4 of module M00002.
(9) 2-Phospho-D-glycerate <=> Phosphoenolpyruvate. Reaction R00658 (C1280_18550), as in step 5 of module M00002.
(10) Phosphoenolpyruvate => Pyruvate. Reaction R00200 (pyk), as in step 6 of module M00002.

[Gluconeogenesis, oxaloacetate => fructose-6P (module M00003, partly present)]
(1) Oxaloacetate => Phosphoenolpyruvate. GTP + Oxaloacetate <=> GDP + Phosphoenolpyruvate + CO2 (R00431, EC 4.1.1.32). Catalysed by phosphoenolpyruvate carboxykinase (GTP): C1280_06005. Alternatively: ITP + Oxaloacetate <=> IDP + Phosphoenolpyruvate + CO2 (R00726, EC 4.1.1.32). Catalysed by phosphoenolpyruvate carboxykinase (GTP): C1280_06005.
(2) Phosphoenolpyruvate <=> 2-Phospho-D-glycerate. Reaction R00658 (C1280_18550), as in step 5 of module M00002.
(3) 2-Phospho-D-glycerate <=> 3-Phospho-D-glycerate. Reaction R01518 (C1280_15510, C1280_34005), as in step 4 of module M00002.
(4) 3-Phospho-D-glycerate <=> 3-Phospho-D-glyceroyl phosphate. Reaction R01512 (pgk), as in step 3 of module M00002.
(5) 3-Phospho-D-glyceroyl phosphate <=> D-Glyceraldehyde 3-phosphate. Reaction R01061 (gap), as in step 2 of module M00002.
(6) D-Glyceraldehyde 3-phosphate <=> Glycerone phosphate. Reaction R01015 (C1280_04150), as in step 1 of module M00002.
(7) Glycerone phosphate + D-Glyceraldehyde 3-phosphate <=> D-Fructose 1,6-bisphosphate. Reaction R01068. No gene is listed for this step.
(8) D-Fructose 1,6-bisphosphate => D-Fructose 6-phosphate. Reaction R00762. No gene is listed for this step.

[Further reactions]
- alpha-D-Glucose <=> beta-D-Glucose (R01602, EC 5.1.3.3). Catalysed by aldose 1-epimerase: C1280_10070, C1280_30920.
- beta-D-Glucose => beta-D-Glucose 6-phosphate. ATP + beta-D-Glucose <=> ADP + beta-D-Glucose 6-phosphate (R01600, EC 2.7.1.2). Catalysed by glucokinase: C1280_04410, C1280_04430, C1280_04445.
- alpha-D-Glucose 6-phosphate <=> beta-D-Glucose 6-phosphate (R02739, EC 5.3.1.9). Catalysed by glucose-6-phosphate isomerase: C1280_15515, C1280_36655.
- alpha-D-Glucose 6-phosphate <=> beta-D-Fructose 6-phosphate (R02740, EC 5.3.1.9). Catalysed by glucose-6-phosphate isomerase: C1280_15515, C1280_36655.
- D-Fructose 6-phosphate <=> D-Fructose 1,6-bisphosphate. Diphosphate + D-Fructose 6-phosphate <=> Orthophosphate + D-Fructose 1,6-bisphosphate (R00764, EC 2.7.1.90). Catalysed by ATP-dependent phosphofructokinase / diphosphate-dependent phosphofructokinase: C1280_21520.
- Pyruvate <=> Phosphoenolpyruvate. ATP + Pyruvate + Orthophosphate <=> AMP + Phosphoenolpyruvate + Diphosphate (R00206, EC 2.7.9.1). Catalysed by pyruvate, orthophosphate dikinase: C1280_02205.
- Acetate => Acetyl-CoA. ATP + Acetate + CoA <=> AMP + Diphosphate + Acetyl-CoA (R00235, EC 6.2.1.1). Catalysed by acetyl-CoA synthetase: acs (C1280_09875).
- Acetaldehyde <=> Acetate. Acetaldehyde + NAD+ + H2O <=> Acetate + NADH + H+ (R00710, EC 1.2.1.3). Catalysed by aldehyde dehydrogenase (NAD+): C1280_25950, C1280_35565.
- Ethanol <=> Acetaldehyde. Ethanol + NADP+ <=> Acetaldehyde + NADPH + H+ (R00746, EC 1.1.1.2). Catalysed by alcohol/geraniol dehydrogenase (NADP+): C1280_02770, C1280_12775; alcohol dehydrogenase (NADP+): C1280_21590.
- D-Glucose 1-phosphate => alpha-D-Glucose. D-Glucose 1-phosphate + H2O <=> alpha-D-Glucose + Orthophosphate (R00947, EC 3.1.3.10). Catalysed by glucose-1-phosphatase: C1280_16265.
- D-Glucose 1-phosphate <=> alpha-D-Glucose 6-phosphate (R00959, EC 5.4.2.2). Catalysed by phosphoglucomutase: C1280_09445.

[Modules complete in this genome]
- Glycolysis, core module involving three-carbon compounds (M00002)
- Pyruvate oxidation, pyruvate => acetyl-CoA (M00307)
